Organism: Rattus norvegicus
EC: 1.14.14.1

Function:
This enzyme metabolizes arachidonic acid predominantly via a NADPH-dependent olefin epoxidation mainly to 14,15-, 11,12-, and 8,9-epoxyeicosatrienoic acids (EET). It also acts as an omega-1-hydroxylase by metabolizing arachidonic acid to 19-hydroxyeicosatetraenoic acid (19-OH-AA).

Reactions catalysed:
Arachidonic acid + Oxygen => 19(S)-HETE + Water

Enzyme or complex: Cytochrome P450 2J2 (Cytochrome P450 2J3, Cyp2j3, UniProt Q5EBD7)